A KEGG organism pathway
Organism: Limnobaculum zhutongyuii (Prokaryotes > Bacteria > Enterobacteria > Limnobaculum)
The steps and any description are KEGG's general ones. This genome's genes are matched to them by orthology.

[Reactions]
3-Chloro-2-methyldienelactone => 3-Chloro-2-methylmaleylacetate. 3-Chloro-2-methyldienelactone + H2O <=> 3-Chloro-2-methylmaleylacetate (R09220, EC 3.1.1.45). Catalysed by carboxymethylenebutenolidase: EKN56_11305.
2-Chloro-5-methyl-cis-dienelactone => 2-Chloro-5-methylmaleylacetate. 2-Chloro-5-methyl-cis-dienelactone + H2O <=> 2-Chloro-5-methylmaleylacetate (R09222, EC 3.1.1.45). Catalysed by carboxymethylenebutenolidase: EKN56_11305.

Name of this pathway: Toluene degradation - Limnobaculum zhutongyuii
KEGG pathway prag00623
Class: Metabolism > Xenobiotics biodegradation and metabolism
